Organism: Rattus norvegicus (translated from human by orthology)
Evidence: text mining, prediction, high-throughput screens or automatic expansion of pathway diagrams; not curated as such by hand

Text-mined or predicted regulation:
- Cdk1 (Cyclin-dependent kinase 1) acts on [this gene product] [NetworKIN; PMID 17570479]
- Csnk1e acts on [this gene product] [NetworKIN; PMID 17570479]
- Gsk3b acts on [this gene product] [NetworKIN; PMID 17570479]
- Mapk8 acts on [this gene product] [NetworKIN; PMID 17570479]
- Prkacb acts on [this gene product] [NetworKIN; PMID 17570479]
- Transcription factors without a cited paper, each regulates transcription of [this gene product]: A0A8I5ZMQ8, Egr1, Esr1, Fos, Foxp1, Hnf4a, Prdm14, Runx1, Spi1, Tp53 [PAZAR, DoRothEA confidence D]; A0A8I6ADX8 [HOCOMOCO, JASPAR, ReMap, DoRothEA confidence C]; A6HB98, Arnt [HOCOMOCO, ReMap, DoRothEA confidence C]; A6HID6, A6ILF7, A6K7B1, B0BMU5, Bmal1, Clock, Eomes, Gata2, Hmbox1, Mafb, Maff, Nme2, Onecut1, Pax8, Pdx1, Pou4f2, Sox11, Tead4 [ReMap, DoRothEA confidence D]; A6IHU9 [ARACNe-GTEx, PAZAR, ReMap, DoRothEA confidence B]; Mitf [PAZAR, ReMap, DoRothEA confidence B]

Target: Ctnna2
Identifier: A0A0G2JYF7